Organism: Endozoicomonas elysicola. Proteins placed by automatic annotation (unreviewed entries).

Member: cytochrome-c oxidase (EC 7.1.1.9). Genes: GV64_01960 (A0A081K695)
  4 Fe(II)-[cytochrome c] + O2 + 8 H(+)(in) = 4 Fe(III)-[cytochrome c] + 2 H2O + 4 H(+)(out) [RHEA:11436]
Other members. Genes: GV64_19005 (A0A081KEG2)

Pathway: oxidative phosphorylation (energy metabolism) in Endozoicomonas elysicola.
